mitochondrial electron transport / ATP synthesis > alternative oxidase
Chlamydomonas reinhardtii, MapMan bin assignment (MapMan 3, JGI v5.5)

Identifier: 9.4
Parent bin: mitochondrial electron transport / ATP synthesis

Genes assigned to this bin (2):
- CHLRE_03g169550v5 (uncharacterized protein)
- CHLRE_09g395950v5 (uncharacterized protein)
